One carbon pool by folate in unclassified Prevotellaceae (metagenomic species pangenome msp_1834)
Subsystem of Gut microbiome atlas model msp_1834, a genome-scale metabolic model of unclassified Prevotellaceae (metagenomic species pangenome msp_1834). It holds 14 reactions.
The model file names no subsystems; reactions are grouped by the subsystem or pathway that their identifiers have in BiGG, VMH, KEGG or MetaCyc, so a group may be only a fragment of its pathway.

1. 5,6,7,8-Tetrahydrofolate:NAD+ oxidoreductase, EC 1.5.1.3
   NADH + H+ + Dihydrofolate -> NAD + Tetrahydrofolate  (cytosol)

2. Formate:tetrahydrofolate ligase (ADP-forming), EC 3.5.4.9, 6.3.4.3
   ATP + Formate + Tetrahydrofolate -> ADP + Phosphate + 10-Formyltetrahydrofolate  (cytosol)

3. 5,10-Methenyltetrahydrofolate 5-hydrolase(decyclizing), EC 3.5.4.9, 6.3.4.3
   H2O + 5-10-Methenyltetrahydrofolate <-> H+ + 10-Formyltetrahydrofolate  (cytosol)

4. 10-Formyltetrahydrofolate:L-methionyl-tRNA N-formyltransferase, EC 2.1.2.9
   10-Formyltetrahydrofolate + L-Methionyl-tRNA -> H+ + Tetrahydrofolate + N-Formylmethionyl-tRNA  (cytosol)

5. dihydrofolate reductase, EC 1.5.1.3
   2 NADP + Tetrahydrofolate -> 2 NADPH + 2 H+ + Folate  (cytosol)

6. 5,6,7,8-Tetrahydrofolate:NAD+ oxidoreductase, EC 1.5.1.3
   2 NAD + Tetrahydrofolate <-> 2 NADH + 2 H+ + Folate  (cytosol)

7. 5,6,7,8-Tetrahydrofolate:NADP+ oxidoreductase, EC 1.5.1.3
   NADPH + H+ + Dihydrofolate -> NADP + Tetrahydrofolate  (cytosol)

8. 5,10-methylenetetrahydrofolate:NADP+ oxidoreductase, EC 1.5.1.5
   NADP + 5-10-Methylenetetrahydrofolate <-> NADPH + 5-10-Methenyltetrahydrofolate  (cytosol)

9. rxn03005, EC 2.1.2.2
   H2O + 5-10-Methenyltetrahydrofolate + GAR -> 2 H+ + Tetrahydrofolate + N-Formyl-GAR  (cytosol)

10. 5-methyltetrahydrofolate:NADP+ oxidoreductase, EC 1.5.1.20, 1.7.99.5
   NADPH + H+ + 5-10-Methylenetetrahydrofolate -> NADP + 5-Methyltetrahydrofolate  (cytosol)

11. Dihydrofolate:NAD+ oxidoreductase, EC 1.5.1.3
   NAD + Dihydrofolate -> NADH + H+ + Folate  (cytosol)

12. Dihydrofolate:NADP+ oxidoreductase, EC 1.5.1.3
   NADP + Dihydrofolate -> NADPH + H+ + Folate  (cytosol)

13. 5-Formyltetrahydrofolate cyclo-ligase (ADP-forming), EC 6.3.3.2
   ATP + 5-Formyltetrahydrofolate -> ADP + Phosphate + 5-10-Methenyltetrahydrofolate  (cytosol)

14. 5-methyltetrahydrofolate:NAD+ oxidoreductase, EC 1.5.1.20
   NADH + H+ + 5-10-Methylenetetrahydrofolate -> NAD + 5-Methyltetrahydrofolate  (cytosol)